Creatine biosynthesis in Akanthomyces lecanii RCEF 1005

Class: Amine and polyamine biosynthesis. Proteins placed by automatic annotation (unreviewed entries).

Other members. Genes: LEL_07889 (A0A162KFU2), LEL_06886 (A0A162KH93), LEL_10838 (A0A167SDG5)
